A KEGG organism pathway
Organism: Halomonas cupida (Prokaryotes > Bacteria > other Gammaproteobacteria > Halomonas)
Projected from a reference pathway through KEGG orthologs, so not all of it need apply to this organism.

[Reaction sequence 1]
1. L-Aspartate => 4-Phospho-L-aspartate. ATP + L-Aspartate <=> ADP + 4-Phospho-L-aspartate (R00480, EC 2.7.2.4). Catalysed by aspartate kinase: MRB56_18930.
2. 4-Phospho-L-aspartate => L-Aspartate 4-semialdehyde. L-Aspartate 4-semialdehyde + Orthophosphate + NADP+ <=> 4-Phospho-L-aspartate + NADPH + H+ (R02291, EC 1.2.1.11). Catalysed by aspartate-semialdehyde dehydrogenase: asd (MRB56_13455).
3. L-Aspartate 4-semialdehyde => (2S,4S)-4-Hydroxy-2,3,4,5-tetrahydrodipicolinate. L-Aspartate 4-semialdehyde + Pyruvate <=> (2S,4S)-4-Hydroxy-2,3,4,5-tetrahydrodipicolinate + H2O (R10147, EC 4.3.3.7). Catalysed by 4-hydroxy-tetrahydrodipicolinate synthase: dapA (MRB56_04285), MRB56_15180, MRB56_15630, MRB56_23505.
4. (2S,4S)-4-Hydroxy-2,3,4,5-tetrahydrodipicolinate => 2,3,4,5-Tetrahydrodipicolinate. 2,3,4,5-Tetrahydrodipicolinate + NAD+ + H2O <=> (2S,4S)-4-Hydroxy-2,3,4,5-tetrahydrodipicolinate + NADH + H+ (R04198, EC 1.17.1.8). Catalysed by 4-hydroxy-tetrahydrodipicolinate reductase: dapB (MRB56_01135). Alternatively: 2,3,4,5-Tetrahydrodipicolinate + NADP+ + H2O <=> (2S,4S)-4-Hydroxy-2,3,4,5-tetrahydrodipicolinate + NADPH + H+ (R04199, EC 1.17.1.8). Catalysed by 4-hydroxy-tetrahydrodipicolinate reductase: dapB.
5. 2,3,4,5-Tetrahydrodipicolinate => N-Succinyl-2-L-amino-6-oxoheptanedioate. Succinyl-CoA + 2,3,4,5-Tetrahydrodipicolinate + H2O <=> CoA + N-Succinyl-2-L-amino-6-oxoheptanedioate (R04365, EC 2.3.1.117). Catalysed by 2,3,4,5-tetrahydropyridine-2,6-dicarboxylate N-succinyltransferase: dapD (MRB56_03000).
6. N-Succinyl-2-L-amino-6-oxoheptanedioate <=> N-Succinyl-LL-2,6-diaminoheptanedioate. N-Succinyl-LL-2,6-diaminoheptanedioate + 2-Oxoglutarate <=> N-Succinyl-2-L-amino-6-oxoheptanedioate + L-Glutamate (R04475, EC 2.6.1.17). Catalysed by acetylornithine/N-succinyldiaminopimelate aminotransferase: MRB56_19250; N-succinyldiaminopimelate aminotransferase: dapC (MRB56_03010).
7. N-Succinyl-LL-2,6-diaminoheptanedioate => LL-2,6-Diaminoheptanedioate. N-Succinyl-LL-2,6-diaminoheptanedioate + H2O <=> Succinate + LL-2,6-Diaminoheptanedioate (R02734, EC 3.5.1.18). Catalysed by succinyl-diaminopimelate desuccinylase: dapE (MRB56_02995).
8. LL-2,6-Diaminoheptanedioate <=> meso-2,6-Diaminoheptanedioate (R02735, EC 5.1.1.7). Catalysed by diaminopimelate epimerase: dapF (MRB56_00855).
9. meso-2,6-Diaminoheptanedioate => L-Lysine. meso-2,6-Diaminoheptanedioate <=> L-Lysine + CO2 (R00451, EC 4.1.1.20). Catalysed by diaminopimelate decarboxylase: lysA (MRB56_00860).

[Further reactions]
  meso-2,6-Diaminoheptanedioate => UDP-N-acetylmuramoyl-L-alanyl-gamma-D-glutamyl-meso-2,6-diaminopimelate. ATP + UDP-N-acetylmuramoyl-L-alanyl-D-glutamate + meso-2,6-Diaminoheptanedioate <=> ADP + Orthophosphate + UDP-N-acetylmuramoyl-L-alanyl-gamma-D-glutamyl-meso-2,6-diaminopimelate (R02788, EC 6.3.2.13). Catalysed by UDP-N-acetylmuramoyl-L-alanyl-D-glutamate--2,6-diaminopimelate ligase: MRB56_14370.
  UDP-N-acetylmuramoyl-L-alanyl-gamma-D-glutamyl-meso-2,6-diaminopimelate => UDP-N-acetylmuramoyl-L-alanyl-D-glutamyl-6-carboxy-L-lysyl-D-alanyl-D-alanine. ATP + UDP-N-acetylmuramoyl-L-alanyl-gamma-D-glutamyl-meso-2,6-diaminopimelate + D-Alanyl-D-alanine <=> ADP + Orthophosphate + UDP-N-acetylmuramoyl-L-alanyl-D-glutamyl-6-carboxy-L-lysyl-D-alanyl-D-alanine (R04617, EC 6.3.2.10). Catalysed by UDP-N-acetylmuramoyl-tripeptide--D-alanyl-D-alanine ligase: MRB56_14365.
  L-Homoserine <=> L-Aspartate 4-semialdehyde. L-Homoserine + NAD+ <=> L-Aspartate 4-semialdehyde + NADH + H+ (R01773, EC 1.1.1.3). Catalysed by homoserine dehydrogenase: MRB56_20520.
  L-Homoserine <=> L-Aspartate 4-semialdehyde. L-Homoserine + NADP+ <=> L-Aspartate 4-semialdehyde + NADPH + H+ (R01775, EC 1.1.1.3). Catalysed by homoserine dehydrogenase: MRB56_20520.

Name of this pathway: Lysine biosynthesis - Halomonas cupida
KEGG pathway hck00300
Class: Metabolism > Amino acid metabolism

[Modules complete in this genome]
  Lysine biosynthesis, succinyl-DAP pathway, aspartate => lysine (M00016)
